Phosphatidylserine biosynthesis in Pygocentrus nattereri

Class: Phospholipid metabolism. Proteins placed by automatic annotation (unreviewed entries).

Member: L-serine-phosphatidylethanolamine phosphatidyltransferase (EC 2.7.8.29). Genes: ENSPNAG00000009079.2 (A0A3B4DJC4)
  a 1,2-diacyl-sn-glycero-3-phosphoethanolamine + L-serine = a 1,2-diacyl-sn-glycero-3-phospho-L-serine + ethanolamine [RHEA:27606]
Member: L-serine-phosphatidylethanolamine phosphatidyltransferase (EC 2.7.8.29). Genes: PTDSS2 (A0A3B4BVV2)
  a 1,2-diacyl-sn-glycero-3-phosphoethanolamine + L-serine = a 1,2-diacyl-sn-glycero-3-phospho-L-serine + ethanolamine [RHEA:27606]
  1-octadecanoyl-2-(4Z,7Z,10Z,13Z,16Z,19Z-docosahexaenoyl)-sn-glycero-3-phosphoethanolamine + L-serine = 1-octadecanoyl-2-(4Z,7Z,10Z,13Z,16Z,19Z-docosahexaenoyl)-sn-glycero-3-phosphoserine + ethanolamine [RHEA:41492]
  1-(1Z-octadecenyl)-2-(5Z,8Z,11Z,14Z- eicosatetraenoyl)-sn-glycero-3-phosphoethanolamine + L-serine = 1-(1Z-octadecenyl)-2-(5Z,8Z,11Z,14Z-eicosatetraenoyl)-sn-glycero-3-phospho-L-serine + ethanolamine [RHEA:41604]
  1-hexadecanoyl-2-(4Z,7Z,10Z,13Z,16Z,19Z-docosahexaenoyl)-sn-glycero-3-phosphoethanolamine + L-serine = 1-hexadecanoyl-2-(4Z,7Z,10Z,13Z,16Z,19Z-docosahexaenoyl)-sn-glycero-3-phosphoserine + ethanolamine [RHEA:41488]
  1-octadecanoyl-2-(9Z-octadecenoyl)-sn-glycero-3-phosphoethanolamine + L-serine = 1-octadecanoyl-2-(9Z-octadecenoyl)-sn-glycero-3-phospho-L-serine + ethanolamine [RHEA:40795]
  1-(1Z-octadecenyl)-2-(9Z-octadecenoyl)-sn-glycero-3-phosphoethanolamine + L-serine = 1-(1Z-octadecenyl)-2-(9Z-octadecenoyl)-sn-glycero-3-phospho-L-serine + ethanolamine [RHEA:41600]
  1-(1Z-octadecenyl)-2-(4Z,7Z,10Z,13Z,16Z,19Z-docosahexaenoyl)-sn-glycero-3-phosphoethanolamine + L-serine = 1-(1Z-octadecenyl)-2-(4Z,7Z,10Z,13Z,16Z,19Z-docosahexaenoyl)-sn-glycero-3-phospho-L-serine + ethanolamine [RHEA:41496]
  1-hexadecanoyl-2-(9Z-octadecenoyl)-sn-glycero-3-phosphoethanolamine + L-serine = 1-hexadecanoyl-2-(9Z-octadecenoyl)-sn-glycero-3-phospho-L-serine + ethanolamine [RHEA:41484]
  1-octadecanoyl-2-(5Z,8Z,11Z,14Z)-eicosatetraenoyl-sn-glycero-3-phosphoethanolamine + L-serine = 1-octadecanoyl-2-(5Z,8Z,11Z,14Z)-eicosatetraenoyl-sn-glycero-3-phosphoserine + ethanolamine [RHEA:41500]
Member: L-serine-phosphatidylethanolamine phosphatidyltransferase (EC 2.7.8.29). Genes: ENSPNAG00000024258.2 (A0A3B4D4T0)
  a 1,2-diacyl-sn-glycero-3-phosphoethanolamine + L-serine = a 1,2-diacyl-sn-glycero-3-phospho-L-serine + ethanolamine [RHEA:27606]
  a 1,2-diacyl-sn-glycero-3-phosphocholine + L-serine = a 1,2-diacyl-sn-glycero-3-phospho-L-serine + choline [RHEA:45088]
